Organism: Protomyces lactucae-debilis. Proteins placed by automatic annotation (unreviewed entries).

Member: UDP-glucose 4-epimerase (EC 5.1.3.2). Genes: BCR37DRAFT_402075 (A0A1Y2FQY2)
  UDP-alpha-D-glucose = UDP-alpha-D-galactose [RHEA:22168]

Pathway: galactose metabolism (carbohydrate metabolism) in Protomyces lactucae-debilis.
